Chromatin organisation > post-translational histone modification > histone methylation > arginine methylation > TDRD3-TOP3B methyl-arginine reader complex
Chenopodium quinoa, MapMan bin assignment (MapMan store resource 546)

Identifier: 12.3.1.2.3
Parent bin: Chromatin organisation > post-translational histone modification > histone methylation > arginine methylation
Child terms with annotated genes: Chromatin organisation > post-translational histone modification > histone methylation > arginine methylation > TDRD3-TOP3B methyl-arginine reader complex > reader component TDRD3 (2); Chromatin organisation > post-translational histone modification > histone methylation > arginine methylation > TDRD3-TOP3B methyl-arginine reader complex > topoisomerase component TOP3b (2)

Chromatin organisation > post-translational histone modification > histone methylation > arginine methylation > TDRD3-TOP3B methyl-arginine reader complex > reader component TDRD3 (2):
aur62011040-ra aur62033416-ra

Chromatin organisation > post-translational histone modification > histone methylation > arginine methylation > TDRD3-TOP3B methyl-arginine reader complex > topoisomerase component TOP3b (2):
aur62018514-ra, aur62020905-ra
